C5-Branched dibasic acid metabolism - Providencia hangzhouensis
KEGG pathway phag00660
Organism: Providencia hangzhouensis (Prokaryotes > Bacteria > Enterobacteria > Providencia)
Derived from the reference map by orthology, which does not show that the pathway is active here.
Class: Metabolism > Carbohydrate metabolism

Isoleucine biosynthesis, pyruvate => 2-oxobutanoate (module M00535, partly present)
1) Pyruvate => (R)-2-Methylmalate. Reaction R07399. No gene is listed for this step.
2) (R)-2-Methylmalate <=> 2-Methylmaleate. (R)-2-Methylmalate <=> 2-Methylmaleate + H2O (R03896, EC 4.2.1.35). Catalysed by 3-isopropylmalate/(R)-2-methylmalate dehydratase large subunit: leuC (PZ638_06025); 3-isopropylmalate/(R)-2-methylmalate dehydratase small subunit: leuD (PZ638_06020).
3) 2-Methylmaleate <=> D-erythro-3-Methylmalate. 2-Methylmaleate + H2O <=> D-erythro-3-Methylmalate (R03898, EC 4.2.1.35). Catalysed by 3-isopropylmalate/(R)-2-methylmalate dehydratase large subunit: leuC; 3-isopropylmalate/(R)-2-methylmalate dehydratase small subunit: leuD.
4) D-erythro-3-Methylmalate <=> 2-Oxobutanoate. 2-Oxobutanoate + CO2 + NADH + H+ <=> D-erythro-3-Methylmalate + NAD+ (R00994, EC 1.1.1.85). Catalysed by 3-isopropylmalate dehydrogenase: leuB (PZ638_06030).

Further reactions
Pyruvate => (S)-2-Acetolactate. (S)-2-Acetolactate + CO2 <=> 2 Pyruvate (R00226, EC 2.2.1.6). Catalysed by acetolactate synthase I/II/III large subunit: ilvB (PZ638_02590), ilvI (PZ638_06050), PZ638_16620, ilvG (PZ638_19675); acetolactate synthase I/III small subunit: ilvN (PZ638_02595), ilvN (PZ638_06055); acetolactate synthase II small subunit: ilvM (PZ638_19670).
Itaconate <=> Itaconyl-CoA. ATP + Itaconate + CoA <=> ADP + Orthophosphate + Itaconyl-CoA (R02404, EC 6.2.1.5). Catalysed by succinyl-CoA synthetase alpha subunit: sucD (PZ638_15245); succinyl-CoA synthetase beta subunit: sucC (PZ638_15250).
